Reactions with no subsystem in Listeria welshimeri serovar 6b (strain ATCC 35897 / DSM 20650 / SLCC5334) (part 3 of 5)
Subsystem of Path2Models BMID000000140329, a genome-scale metabolic model of Listeria welshimeri serovar 6b (strain ATCC 35897 / DSM 20650 / SLCC5334). It holds 654 reactions and 450 genes.

285. MNXR20176_i, EC 6.3.4.15
   a biotinylated [BCCP monomer] + diphosphate(3-) + AMP <-> a [biotin-carboxyl-carrier protein monomer] + ATP + biotin  (intracellular)
   Genes: MetaCyc_GI5X_2592_MONOMER or MetaCyc_GI5X_1973_MONOMER

286. Deoxynucleoside triphosphate:DNA deoxynucleotidyltransferase (MNXR59141_i), EC 2.7.7.31, 2.7.7.49, 2.7.7.7
   2'-deoxyribonucleoside triphosphate + DNA <-> diphosphate(3-) + DNA  (intracellular)
   Genes: MetaCyc_GI5X_1968_MONOMER or MetaCyc_GI5X_2_MONOMER or MetaCyc_GI5X_144_MONOMER or MetaCyc_GI5X_1207_MONOMER or MetaCyc_GI5X_1357_MONOMER or MetaCyc_GI5X_1516_MONOMER or MetaCyc_GI5X_1600_MONOMER or MetaCyc_GI5X_1609_MONOMER or MetaCyc_GI5X_2044_MONOMER or MetaCyc_GI5X_2738_MONOMER

287. MNXR61655_i, EC 3.1.26.4
   H2O + a RNA-DNA hybrid <-> DNA + a nucleoside monophosphate  (intracellular)
   Genes: MetaCyc_GI5X_1204_MONOMER or MetaCyc_GI5X_1312_MONOMER or MetaCyc_GI5X_1949_MONOMER

288. MNXR61637_i, EC 3.1.11.6
   H2O + single-stranded DNA <-> a single-stranded oligodeoxyribonucleotide + a nucleoside monophosphate  (intracellular)
   Genes: MetaCyc_GI5X_1398_MONOMER or MetaCyc_GI5X_1399_MONOMER

289. MNXR38001_i, EC 3.1.13.5
   a tRNA precursor with a 5' extension and a short 3' extension <-> a tRNA precursor with a 5' extension + a nucleoside monophosphate  (intracellular)

290. MNXR37944_i, EC 3.1.13.1
   a tRNA precursor with a 5' extension and a long 3' trailer <-> a tRNA precursor with a 5' extension + a nucleoside monophosphate  (intracellular)
   Genes: MetaCyc_GI5X_2472_MONOMER

291. MNXR37999_i, EC 2.7.7.56
   ribonucleoside diphosphate + a tRNA precursor with a 5' extension <-> a tRNA precursor with a 5' extension and a short 3' extension + phosphate  (intracellular)
   Genes: MetaCyc_GI5X_1214_MONOMER

292. MNXR24313_i, EC 3.1.26.12
   a polycistronic tRNA precursor <-> a tRNA precursor with a 5' extension and a short 3' extension + a polycistronic tRNA precursor  (intracellular)
   Genes: MetaCyc_GI5X_1578_MONOMER

293. MNXR37998_i, EC 3.1.13.1
   a tRNA precursor with a 5' extension and a long 3' trailer <-> a tRNA precursor with a 5' extension and a short 3' extension + a nucleoside monophosphate  (intracellular)
   Genes: MetaCyc_GI5X_1578_MONOMER

294. MNXR19665_i, EC 3.1.26.5
   a tRNA precursor with a 5' extension and a short 3' extension <-> a single-stranded RNA + a tRNA precursor with a short 3' extension  (intracellular)
   Genes: MetaCyc_GI5X_1578_MONOMER or MetaCyc_GI5X_2862_MONOMER

295. MNXR19661_i, EC 3.1.26.12
   RNase E degradation substrate mRNA <-> a single-stranded RNA  (intracellular)
   Genes: MetaCyc_GI5X_1578_MONOMER

296. MNXR24321_i, EC 3.1.26.12
   RNase E mRNA processing substrate <-> RNase E processing product mRNA + a single-stranded RNA  (intracellular)
   Genes: MetaCyc_GI5X_1578_MONOMER

297. MNXR24322_i, EC 3.1.26.12
   5S rRNA + 2 a single-stranded RNA <-> 9S rRNA  (intracellular)
   Genes: MetaCyc_GI5X_1578_MONOMER

298. MNXR24323_i, EC 3.1.26.12
   RNase G degradation substrate mRNA <-> 2 a single-stranded RNA  (intracellular)
   Genes: MetaCyc_GI5X_1578_MONOMER

299. MNXR24308_i, EC 3.1.26.5
   a tRNA precursor with a 5' extension <-> a single-stranded RNA + an uncharged tRNA  (intracellular)
   Genes: MetaCyc_GI5X_1578_MONOMER or MetaCyc_GI5X_2862_MONOMER

300. MNXR19663_i, EC 3.1.26.3
   RNase III mRNA processing substrate <-> RNase III processing product mRNA + 2 a single-stranded RNA  (intracellular)
   Genes: MetaCyc_GI5X_1578_MONOMER or MetaCyc_GI5X_1874_MONOMER

301. MNXR38002_i, EC 3.1.13.5
   a tRNA precursor with a short 3' extension <-> an uncharged tRNA + a nucleoside monophosphate  (intracellular)

302. MNXR38000_i, EC 2.7.7.56
   ribonucleoside diphosphate + an uncharged tRNA <-> a tRNA precursor with a short 3' extension + phosphate  (intracellular)
   Genes: MetaCyc_GI5X_1214_MONOMER

303. MNXR36848_i, EC 3.1.13.1
   a nucleoside monophosphate <-> RNase II degradation substrate mRNA  (intracellular)
   Genes: MetaCyc_GI5X_1578_MONOMER

304. MNXR62054_i, EC 3.6.1.9
   H2O + a dinucleotide (nucleic acid) <-> 2 H(+) + 2 a nucleoside monophosphate  (intracellular)
   Genes: MetaCyc_GI5X_1457_MONOMER

305. 5'-ribonucleotide phosphohydrolase (MNXR36394_i), EC 3.1.3.31, 3.1.3.5
   H2O + a nucleoside monophosphate <-> ribonucleoside + phosphate  (intracellular)
   Genes: MetaCyc_GI5X_113_MONOMER or MetaCyc_GI5X_299_MONOMER

306. RXN0-7023
   RNase R degradation substrate RNA: + H2O <-> a nucleoside monophosphate + a diribonucleotide:  (intracellular)
   Genes: MetaCyc_GI5X_2472_MONOMER

307. MNXR36846_i, EC 3.1.11.2
   DNA <-> DNA + a nucleoside monophosphate  (intracellular)
   Genes: MetaCyc_GI5X_1850_MONOMER

308. MNXR36914_i, EC 3.2.2.23
   DNA + 2,6-diamino-5-formamido-4-hydroxypyrimidine <-> a DNA containing ring-opened 7-methylguanine + H2O  (intracellular)
   Genes: MetaCyc_GI5X_1599_MONOMER

309. MNXR61738_i, EC 3.2.2.21
   DNA + an alkylated nucleobase <-> an alkylated DNA + H2O  (intracellular)
   Genes: MetaCyc_GI5X_926_MONOMER

310. MNXR36856_i, EC 3.1.21.3
   ATP + DNA <-> ADP + a double stranded DNA with 5'-terminal phosphate + phosphate  (intracellular)
   Genes: MetaCyc_GI5X_493_MONOMER

311. MNXR61938_i, EC 6.5.1.2
   DNA + NAD(+) + (deoxynucleotides)(m) <-> AMP + beta-nicotinamide D-ribonucleotide + (deoxynucleotides)(m)  (intracellular)
   Genes: MetaCyc_GI5X_1822_MONOMER

312. MNXR24306_i, EC 3.1.26.12
   a polycistronic tRNA precursor <-> a polycistronic tRNA precursor + a tRNA precursor with a 5' extension and a long 3' trailer  (intracellular)
   Genes: MetaCyc_GI5X_1578_MONOMER

313. MNXR63932_i, EC 2.7.7.41
   H(+) + a 1,2-diacylglycerol-3-phosphate + CTP(3-) <-> diphosphate(3-) + a CDP-2,3,4-saturated-diacylglycerol  (intracellular)
   Genes: MetaCyc_GI5X_1353_MONOMER

314. MNXR63935_i, EC 2.5.1.75
   Dimethylallyl diphosphate + polynucleotide <-> diphosphate(3-) + a tRNA containing N6-dimethylallyladenosine  (intracellular)
   Genes: MetaCyc_GI5X_1331_MONOMER

315. MNXR20784_i, EC 6.3.4.5
   H(+) + canavaninosuccinate + diphosphate(3-) + AMP <-> O-ureidohomoserine + ATP + L-aspartate(1-)  (intracellular)
   Genes: MetaCyc_GI5X_2162_MONOMER

316. MNXR36924_i, EC 3.4.13.21
   an L-amino acid + L-aspartate(1-) <-> a dipetide with aspartate at N-terminal + H2O  (intracellular)
   Genes: MetaCyc_GI5X_1658_MONOMER

317. MNXR63945_i, EC 3.1.7.2
   H(+) + diphosphate(3-) + GTP <-> H(+) + guanosine 3'-diphosphate 5'-triphosphate + H2O  (intracellular)
   Genes: MetaCyc_GI5X_1558_MONOMER

318. MNXR14612_i, EC 2.7.7.48, 2.7.7.6
   diphosphate(3-) + RNA <-> RNA + ribonucleoside triphosphate  (intracellular)
   Genes: MetaCyc_GI5X_222_MONOMER or MetaCyc_GI5X_243_MONOMER or MetaCyc_GI5X_244_MONOMER or MetaCyc_GI5X_1895_MONOMER or MetaCyc_GI5X_2485_MONOMER or MetaCyc_GI5X_2586_MONOMER or MetaCyc_GI5X_2639_MONOMER

319. MNXR17217_i, EC 2.7.7.56, 2.7.7.8
   RNA + ribonucleoside diphosphate <-> RNA + phosphate  (intracellular)
   Genes: MetaCyc_GI5X_1368_MONOMER or MetaCyc_GI5X_1214_MONOMER

320. MNXR61660_i, EC 3.1.27.1, 3.1.27.5
   RNA + H2O <-> a 3' phosphooligonucleotide + nucleoside 3'-phosphate  (intracellular)
   Genes: MetaCyc_GI5X_1578_MONOMER

321. 2'-Deoxyribonucleoside triphosphate:oxydized-thioredoxin 2'-oxidoreductase (MNXR7456_i), EC 1.17.4.2
   thioredoxin + ribonucleoside triphosphate <-> thioredoxin disulfide + H2O + 2'-deoxyribonucleoside triphosphate  (intracellular)
   Genes: MetaCyc_GI5X_269_MONOMER

322. 2'-Deoxyribonucleoside diphosphate:oxidized-thioredoxin 2'-oxidoreductase (MNXR7457_i), EC 1.17.4.1
   thioredoxin + ribonucleoside diphosphate <-> thioredoxin disulfide + H2O + 2'-deoxyribonucleoside diphosphate  (intracellular)
   Genes: MetaCyc_GI5X_2227_MONOMER or MetaCyc_GI5X_2228_MONOMER

323. MNXR63596_i, EC 1.8.4.11
   thioredoxin + a protein-L-methionine-(S)-S-oxide <-> thioredoxin disulfide + H2O + L-methionine zwitterion  (intracellular)
   Genes: MetaCyc_GI5X_1928_MONOMER or MetaCyc_GI5X_1929_MONOMER

324. O-acetyl-L-homoserine:methanethiol 3-amino-3-carboxypropyltransferase (MNXR585_i), EC 2.5.1.49, 4.2.99.10
   H(+) + acetate + L-methionine zwitterion <-> methanethiol + O-acetyl-L-homoserine zwitterion  (intracellular)
   Genes: MetaCyc_GI5X_578_MONOMER

325. RXN-14007
   1-methylthio-xylulose 5-phosphate: C6H11O7PS + 2 H(+) <-> 1-deoxy-D-xylulose 5-phosphate(2-) + methanethiol  (intracellular)

326. MNXR61744_i, EC 3.4.11.18
   H2O + a protein with N-terminal methionine <-> L-methionine zwitterion + a peptide  (intracellular)
   Genes: MetaCyc_GI5X_1775_MONOMER

327. MNXR61739_i, EC 3.4.11.1, 3.4.11.14, 3.4.11.16, 3.4.11.9, 3.4.16.5, 3.4.17.1, 3.4.17.18, 3.4.17.19
   H2O + a peptide <-> an L-amino acid + a peptide  (intracellular)
   Genes: MetaCyc_GI5X_1391_MONOMER or MetaCyc_GI5X_1955_MONOMER or MetaCyc_GI5X_1194_MONOMER or MetaCyc_GI5X_1641_MONOMER or MetaCyc_GI5X_1649_MONOMER or MetaCyc_GI5X_1777_MONOMER or MetaCyc_GI5X_2346_MONOMER

328. MNXR61750_i, EC 3.4.13.19
   dipeptide <-> 2 an L-amino acid  (intracellular)
   Genes: MetaCyc_GI5X_2486_MONOMER

329. MNXR61746_i, EC 3.4.11.4
   H2O + tripeptide <-> an L-amino acid + dipeptide  (intracellular)
   Genes: MetaCyc_GI5X_1848_MONOMER

330. MNXR61741_i, EC 3.4.11.-, 3.4.11.13, 3.4.11.22, 3.4.11.23
   H2O + protein polypeptide chain <-> an L-amino acid + a peptide  (intracellular)
   Genes: MetaCyc_GI5X_1194_MONOMER or MetaCyc_GI5X_1641_MONOMER or MetaCyc_GI5X_1649_MONOMER or MetaCyc_GI5X_1777_MONOMER or MetaCyc_GI5X_2346_MONOMER

331. MNXR61742_i, EC 3.4.11.15, 3.4.11.20, 3.4.11.21, 3.4.11.3, 3.4.11.6, 3.4.18.1, 3.4.21.-, 3.4.21.1, 3.4.21.10, 3.4.21.100, 3.4.21.102, 3.4.21.103, 3.4.21.106, 3.4.21.107, 3.4.21.108, 3.4.21.109, 3.4.21.112, 3.4.21.117, 3.4.21.118, 3.4.21.12, 3.4.21.19, 3.4.21.2, 3.4.21.20, 3.4.21.25, 3.4.21.26, 3.4.21.3, 3.4.21.34, 3.4.21.35, 3.4.21.36, 3.4.21.37, 3.4.21.39, 3.4.21.4, 3.4.21.48, 3.4.21.49, 3.4.21.50, 3.4.21.53, 3.4.21.57, 3.4.21.59, 3.4.21.61, 3.4.21.62, 3.4.21.63, 3.4.21.64, 3.4.21.65, 3.4.21.66, 3.4.21.67, 3.4.21.70, 3.4.21.71, 3.4.21.76, 3.4.21.78, 3.4.21.79, 3.4.21.80, 3.4.21.81, 3.4.21.82, 3.4.21.90, 3.4.21.91, 3.4.21.92, 3.4.21.93, 3.4.21.94, 3.4.21.96, 3.4.21.97, 3.4.21.99, 3.4.22.1, 3.4.22.10, 3.4.22.15, 3.4.22.16, 3.4.22.2, 3.4.22.25, 3.4.22.27, 3.4.22.3, 3.4.22.30, 3.4.22.31, 3.4.22.32, 3.4.22.33, 3.4.22.34, 3.4.22.35, 3.4.22.37, 3.4.22.38, 3.4.22.39, 3.4.22.41, 3.4.22.42, 3.4.22.43, 3.4.22.44, 3.4.22.46, 3.4.22.47, 3.4.22.48, 3.4.22.50, 3.4.22.51, 3.4.22.52, 3.4.22.6, 3.4.22.67, 3.4.22.7, 3.4.22.8, 3.4.23.1, 3.4.23.12, 3.4.23.16, 3.4.23.18, 3.4.23.19, 3.4.23.2, 3.4.23.20, 3.4.23.21, 3.4.23.22, 3.4.23.23, 3.4.23.24, 3.4.23.25, 3.4.23.26, 3.4.23.28, 3.4.23.29, 3.4.23.3, 3.4.23.30, 3.4.23.31, 3.4.23.32, 3.4.23.34, 3.4.23.40, 3.4.23.41, 3.4.23.42, 3.4.23.44, 3.4.23.47, 3.4.23.49, 3.4.23.5, 3.4.24.1, 3.4.24.11, 3.4.24.12, 3.4.24.15, 3.4.24.17, 3.4.24.18, 3.4.24.20, 3.4.24.21, 3.4.24.22, 3.4.24.23, 3.4.24.24, 3.4.24.25, 3.4.24.26, 3.4.24.27, 3.4.24.28, 3.4.24.29, 3.4.24.30, 3.4.24.31, 3.4.24.33, 3.4.24.34, 3.4.24.35, 3.4.24.36, 3.4.24.37, 3.4.24.38, 3.4.24.39, 3.4.24.40, 3.4.24.41, 3.4.24.42, 3.4.24.43, 3.4.24.44, 3.4.24.45, 3.4.24.46, 3.4.24.47, 3.4.24.48, 3.4.24.49, 3.4.24.50, 3.4.24.51, 3.4.24.52, 3.4.24.53, 3.4.24.54, 3.4.24.6, 3.4.24.60, 3.4.24.61, 3.4.24.62, 3.4.24.63, 3.4.24.65, 3.4.24.66, 3.4.24.67, 3.4.24.69, 3.4.24.72, 3.4.24.73, 3.4.24.74, 3.4.24.78, 3.4.24.81, 3.4.24.83, 3.4.24.85, 3.4.25.1, 5.3.4.1
   protein polypeptide chain <-> a peptide  (intracellular)
   Genes: MetaCyc_GI5X_1620_MONOMER or MetaCyc_GI5X_1317_MONOMER or MetaCyc_GI5X_1920_MONOMER or MetaCyc_GI5X_282_MONOMER or MetaCyc_GI5X_1940_MONOMER or MetaCyc_GI5X_1118_MONOMER or MetaCyc_GI5X_2493_MONOMER

332. MNXR61807_i, EC 3.4.24.-, 3.4.24.55, 3.4.24.76, 3.4.24.77
   H2O + protein polypeptide chain <-> a peptide  (intracellular)
   Genes: MetaCyc_GI5X_1620_MONOMER

333. MNXR61783_i, EC 3.4.21.83, 3.4.24.16, 3.4.24.70
   oligopeptide <-> a peptide  (intracellular)
   Genes: MetaCyc_GI5X_1620_MONOMER

334. MNXR61806_i, EC 3.4.24.32, 3.5.1.28
   H2O + peptidoglycan <-> N-acetylmuramate + a peptide  (intracellular)
   Genes: MetaCyc_GI5X_1077_MONOMER or MetaCyc_GI5X_1192_MONOMER or MetaCyc_GI5X_1193_MONOMER or MetaCyc_GI5X_2276_MONOMER or MetaCyc_GI5X_2624_MONOMER or MetaCyc_GI5X_112_MONOMER or MetaCyc_GI5X_1556_MONOMER or MetaCyc_GI5X_2584_MONOMER or MetaCyc_GI5X_2722_MONOMER

335. MNXR61786_i, EC 3.4.21.89
   H2O + a peptide with a leader sequence <-> a leader sequence + a peptide  (intracellular)
   Genes: MetaCyc_GI5X_1308_MONOMER or MetaCyc_GI5X_1309_MONOMER or MetaCyc_GI5X_1310_MONOMER

336. MNXR61809_i, EC 3.4.24.57
   H2O + a O-sialoglycoprotein <-> a peptide  (intracellular)
   Genes: MetaCyc_GI5X_2146_MONOMER

337. MNXR64198_i
   thioredoxin <-> thioredoxin disulfide + 2 e(-)  (intracellular)

338. NTP phosphohydrolase (MNXR6657_i), EC 3.6.1.15, 3.6.4.13
   H2O + ribonucleoside triphosphate <-> 2 H(+) + ribonucleoside diphosphate + phosphate  (intracellular)
   Genes: MetaCyc_GI5X_1215_MONOMER

339. ATP:nucleoside-diphosphate phosphotransferase (MNXR8314_i), EC 2.7.4.6
   H(+) + ATP + ribonucleoside diphosphate <-> ribonucleoside triphosphate + ADP  (intracellular)
   Genes: MetaCyc_GI5X_2005_MONOMER

340. MNXR63860_i, EC 2.7.7.77
   H(+) + MoO2-molybdopterin cofactor + GTP <-> diphosphate(3-) + Mo(VI)-molybdopterin guanine dinucleotide  (intracellular)
   Genes: MetaCyc_GI5X_1041_MONOMER

341. diphosphate phosphohydrolase (MNXR4373_i), EC 3.6.1.1
   H(+) + 2 phosphate <-> diphosphate(3-) + H2O  (intracellular)
   Genes: MetaCyc_GI5X_313_MONOMER or MetaCyc_GI5X_1486_MONOMER or MetaCyc_GI5X_2505_MONOMER

342. MNXR24114_i, EC 2.7.7.63
   H(+) + an apo glycine-cleavage complex H protein + lipoate + ATP <-> diphosphate(3-) + AMP + a [glycine-cleavage complex H protein] N6-lipoyl-L-lysine  (intracellular)
   Genes: MetaCyc_GI5X_742_MONOMER

343. MNXR62752_i, EC 2.3.1.200
   a [lipoyl-carrier protein] N6-lipoyl-L-lysine + glycine cleavage system lipoyl carrier <-> a [glycine-cleavage complex H protein] N6-lipoyl-L-lysine + lipoylprotein  (intracellular)

344. MNXR62758_i, EC 2.7.7.63
   AMP + a [glycine-cleavage complex H protein] N6-lipoyl-L-lysine <-> an apo glycine-cleavage complex H protein + lipoyl-AMP(1-)  (intracellular)
   Genes: MetaCyc_GI5X_742_MONOMER

345. MNXR63595_i, EC 2.7.7.63
   AMP + a [lipoyl-carrier protein] N6-lipoyl-L-lysine <-> lipoyl-AMP(1-) + lipoylprotein  (intracellular)
   Genes: MetaCyc_GI5X_742_MONOMER or MetaCyc_GI5X_931_MONOMER

346. MNXR62751_i, EC 3.5.1.-
   H2O + a [lipoyl-carrier protein] N6-lipoyl-L-lysine <-> lipoate + lipoylprotein  (intracellular)

347. MNXR22786_i
   H(+) + ribose-1-arsenate + dihydrolipoate <-> lipoate + aldehydo-D-ribose + arsenite(1-)  (intracellular)
   Genes: MetaCyc_GI5X_2303_MONOMER

348. MNXR5507_i, EC 3.2.2.-
   H2O + cytidine <-> aldehydo-D-ribose + cytosine  (intracellular)

349. MNXR6175_i, EC 3.2.2.3
   H2O + uridine <-> uracil + aldehydo-D-ribose  (intracellular)

350. MNXR20082_i, EC 3.2.2.7
   H2O + adenosine <-> adenine + aldehydo-D-ribose  (intracellular)

351. MNXR24255_i
   beta-D-ribose <-> aldehydo-D-ribose  (intracellular)

352. MNXR21667_i, EC 2.4.2.1
   5'-chloro-5'-deoxyadenosine + phosphate <-> 5-chloro-5-deoxyribose 1-phosphate + adenine  (intracellular)
   Genes: MetaCyc_GI5X_1925_MONOMER or MetaCyc_GI5X_2029_MONOMER

353. MNXR21687_i, EC 2.4.2.1
   5'-deoxy-5'-fluoroadenosine + phosphate <-> 5-fluoro-5-deoxy-D-ribose-1-phosphate + adenine  (intracellular)
   Genes: MetaCyc_GI5X_1925_MONOMER or MetaCyc_GI5X_2029_MONOMER

354. MNXR21688_i, EC 5.3.1.-
   5-fluoro-5-deoxy-D-ribose-1-phosphate <-> 5-fluoro-5-deoxy-d-ribulose-1-phosphate  (intracellular)

355. MNXR21689_i
   fluoroacetaldehyde + glycerone phosphate <-> 5-fluoro-5-deoxy-d-ribulose-1-phosphate  (intracellular)

356. MNXR24137_i, EC 3.2.2.27
   uracil + an AP(apurinic or apyrimidinic) site created by glycosylic bond cleavage <-> a DNA with uracil  (intracellular)
   Genes: MetaCyc_GI5X_354_MONOMER or MetaCyc_GI5X_1203_MONOMER

357. MNXR24028_i, EC 1.20.4.1
   H2O + arsenite(1-) + an oxidized glutaredoxin <-> a reduced glutaredoxin + arsenate(2-)  (intracellular)
   Genes: MetaCyc_GI5X_2303_MONOMER

358. MNXR20655_i, EC 1.8.4.-
   2 glutathione + an oxidized glutaredoxin <-> glutathione disulfide(2-) + a reduced glutaredoxin  (intracellular)

359. MNXR37677_i, EC 2.4.2.1
   purine ribonucleoside + arsenate(2-) <-> ribose-1-arsenate + purine nucleobase  (intracellular)
   Genes: MetaCyc_GI5X_1925_MONOMER or MetaCyc_GI5X_2029_MONOMER

360. RXN-14029
   a purine 2'-deoxyribonucleoside: + phosphate <-> purine nucleobase + 2-deoxy-alpha-D-ribose 1-phosphate(2-)  (intracellular)
   Genes: MetaCyc_GI5X_1925_MONOMER or MetaCyc_GI5X_2029_MONOMER

361. MNXR37237_i, EC 2.4.2.1
   purine ribonucleoside + phosphate <-> alpha-D-ribose 1-phosphate(2-) + purine nucleobase  (intracellular)
   Genes: MetaCyc_GI5X_1925_MONOMER or MetaCyc_GI5X_2029_MONOMER

362. MNXR62083_i, EC 2.4.2.2
   H(+) + pyrimidine nucleoside + phosphate <-> alpha-D-ribose 1-phosphate(2-) + pyrimidine nucleobase  (intracellular)
   Genes: MetaCyc_GI5X_2063_MONOMER

363. MNXR64146_i, EC 6.2.1.-
   diphosphate(3-) + AMP + a (R)-2-hydroxy straight chain 2,3,4-saturated fatty acyl CoA <-> CoA + ATP + a (R)-2-hydroxy straight chain 2,3,4-saturated fatty acid  (intracellular)

364. MNXR55224_i, EC 2.5.1.74
   H(+) + 1,4-dihydroxy-2-naphthoate + all-trans-Octaprenyl diphosphate <-> diphosphate(3-) + CO(2) + 2-demethylmenaquinol-8  (intracellular)
   Genes: MetaCyc_GI5X_1717_MONOMER or MetaCyc_GI5X_2668_MONOMER

365. MNXR710_i, EC 2.1.1.163
   H(+) + S-adenosyl-L-homocysteine + menaquinol-8 <-> S-adenosyl-L-methionine + 2-demethylmenaquinol-8  (intracellular)
   Genes: MetaCyc_GI5X_2007_MONOMER

366. MNXR63219_i
   H(+) + a 2(R)-hydroperoxy fatty acid <-> CO(2) + H2O + fatty aldehyde  (intracellular)

367. MNXR3069_i, EC 1.1.1.42
   D-threo-isocitrate(3-) + NADP(+) <-> CO(2) + 2-oxoglutarate + NADPH  (intracellular)
   Genes: MetaCyc_GI5X_1601_MONOMER

368. MNXR63796_i, EC 2.3.1.41
   H(+) + a dodecanoyl-[acp] + malonyl-CoA <-> CoA + CO(2) + a 3-oxo-myristoyl-[acp]  (intracellular)
   Genes: MetaCyc_GI5X_2274_MONOMER or MetaCyc_GI5X_2275_MONOMER

369. MNXR23878_i, EC 1.1.1.100
   H(+) + NADPH + a 3-oxo-myristoyl-[acp] <-> NADP(+) + an (3R)-3-hydroxymyristoyl-[acp]  (intracellular)

370. MNXR23879_i, EC 4.2.1.59
   H2O + a trans tetradec-2-enoyl-[acp] <-> an (3R)-3-hydroxymyristoyl-[acp]  (intracellular)
   Genes: MetaCyc_GI5X_2548_MONOMER

371. MNXR62989_i, EC 1.1.1.100
   H(+) + NADPH + 3-oxo-docosapentaenoyl-CoA <-> NADP(+) + 3-hydroxy-docosapentaenoyl-CoA  (intracellular)
   Genes: MetaCyc_GI5X_1432_MONOMER or MetaCyc_GI5X_1876_MONOMER or MetaCyc_GI5X_2834_MONOMER

372. NADPH:quinone oxidoreductase (MNXR60400_i), EC 1.6.5.10, 1.6.5.2
   H(+) + a quinone + NADPH <-> a quinol + NADP(+)  (intracellular)
   Genes: MetaCyc_GI5X_2495_MONOMER

373. MNXR37177_i, EC 1.1.5.4
   a quinone + (S)-malate <-> a quinol + oxaloacetate  (intracellular)
   Genes: MetaCyc_GI5X_1707_MONOMER

374. MNXR61478_i, EC 2.3.3.5
   H2O + oxaloacetate + propanoyl-CoA <-> H(+) + CoA + (2S,3S)-2-methylcitrate(3-)  (intracellular)
   Genes: MetaCyc_GI5X_1602_MONOMER

375. MNXR52452_i, EC 1.1.5.4
   a menaquinol + oxaloacetate <-> a menaquinone + (S)-malate  (intracellular)

376. MNXR63934_i, EC 1.3.5.3
   protoporphyrinogen(2-) + 3 a menaquinone <-> 3 a menaquinol + Protoporphyrin  (intracellular)

377. MNXR52112_i, EC 1.3.5.4
   succinate(2-) + a menaquinone <-> a menaquinol + fumarate(2-)  (intracellular)

378. MNXR22505_i, EC 4.3.2.1
   L-canavanine + fumarate(2-) <-> canavaninosuccinate  (intracellular)
   Genes: MetaCyc_GI5X_2163_MONOMER

379. succinate:NAD+ oxidoreductase (MNXR7258_i), EC 1.3.1.6
   H(+) + NADH(2-) + fumarate(2-) <-> succinate(2-) + NAD(+)  (intracellular)
   Genes: MetaCyc_GI5X_328_MONOMER

380. RXN66-479
   phytenal: C20H38O + NAD(+) + H2O <-> phytenate: C20H37O2 + NADH(2-) + 2 H(+)  (intracellular)

381. MNXR22348_i
   NADH(2-) + H2O <-> (6S)-6beta-hydroxy-1,4,5,6-tetrahydronicotinamide adenine dinucleotide  (intracellular)

382. MNXR22349_i
   NADH(2-) + H2O <-> (6R)-6beta-hydroxy-1,4,5,6-tetrahydronicotinamide adenine dinucleotide  (intracellular)

383. fluoroacetaldehyde:NAD+ oxidoreductase (MNXR8037_i), EC 1.2.1.69
   H2O + fluoroacetaldehyde + NAD(+) <-> 2 H(+) + NADH(2-) + fluoroacetate  (intracellular)

384. MNXR22908_i, EC 1.1.1.1
   H(+) + NADH(2-) + 2-methylbutanal <-> 2-methylbutan-1-ol + NAD(+)  (intracellular)
   Genes: MetaCyc_GI5X_535_MONOMER or MetaCyc_GI5X_599_MONOMER or MetaCyc_GI5X_1083_MONOMER or MetaCyc_GI5X_1672_MONOMER or MetaCyc_GI5X_2849_MONOMER or MetaCyc_GI5X_581_MONOMER

385. MNXR22689_i, EC 1.1.1.1
   H(+) + NADH(2-) + 3-indoleglycolaldehyde <-> NAD(+) + indole-3-glycol  (intracellular)
   Genes: MetaCyc_GI5X_535_MONOMER or MetaCyc_GI5X_599_MONOMER or MetaCyc_GI5X_1083_MONOMER or MetaCyc_GI5X_1672_MONOMER or MetaCyc_GI5X_2849_MONOMER or MetaCyc_GI5X_581_MONOMER

386. MNXR21032_i, EC 1.1.1.1
   H(+) + NADH(2-) + (5-hydroxyindol-3-yl)acetaldehyde <-> NAD(+) + 5-hydroxytryptophol  (intracellular)
   Genes: MetaCyc_GI5X_535_MONOMER or MetaCyc_GI5X_599_MONOMER or MetaCyc_GI5X_1083_MONOMER or MetaCyc_GI5X_1672_MONOMER or MetaCyc_GI5X_2849_MONOMER or MetaCyc_GI5X_581_MONOMER

387. 3-Methylbutanol:NAD(P) oxidoreductase (MNXR16261_i), EC 1.1.1.1, 1.1.1.265
   H(+) + NADH(2-) + 3-methylbutanal <-> isoamylol + NAD(+)  (intracellular)
   Genes: MetaCyc_GI5X_535_MONOMER or MetaCyc_GI5X_599_MONOMER or MetaCyc_GI5X_1083_MONOMER or MetaCyc_GI5X_1672_MONOMER or MetaCyc_GI5X_2849_MONOMER or MetaCyc_GI5X_581_MONOMER

388. RXN66-478
   phytol + NAD(+) <-> phytenal: C20H38O + NADH(2-) + H(+)  (intracellular)
   Genes: MetaCyc_GI5X_535_MONOMER or MetaCyc_GI5X_599_MONOMER or MetaCyc_GI5X_1083_MONOMER or MetaCyc_GI5X_1672_MONOMER or MetaCyc_GI5X_2849_MONOMER or MetaCyc_GI5X_581_MONOMER

389. MNXR21100_i, EC 1.1.1.1
   H(+) + NADH(2-) + 3-methoxy-4-hydroxyphenylglycolaldehyde <-> 3-methoxy-4-hydroxyphenylglycol + NAD(+)  (intracellular)
   Genes: MetaCyc_GI5X_535_MONOMER or MetaCyc_GI5X_599_MONOMER or MetaCyc_GI5X_1083_MONOMER or MetaCyc_GI5X_1672_MONOMER or MetaCyc_GI5X_2849_MONOMER or MetaCyc_GI5X_581_MONOMER

390. Secondary_alcohol:NAD+ oxidoreductase (MNXR8926_i), EC 1.1.1.1, 1.1.1.-
   H(+) + NADH(2-) + ketone <-> a secondary alcohol + NAD(+)  (intracellular)
   Genes: MetaCyc_GI5X_535_MONOMER or MetaCyc_GI5X_599_MONOMER or MetaCyc_GI5X_1083_MONOMER or MetaCyc_GI5X_1672_MONOMER or MetaCyc_GI5X_2849_MONOMER or MetaCyc_GI5X_581_MONOMER

391. MNXR22914_i, EC 1.1.1.1
   H(+) + NADH(2-) + 3-methylthiopropanal <-> 3-methylthiopropanol + NAD(+)  (intracellular)
   Genes: MetaCyc_GI5X_535_MONOMER or MetaCyc_GI5X_599_MONOMER or MetaCyc_GI5X_1083_MONOMER or MetaCyc_GI5X_1672_MONOMER or MetaCyc_GI5X_2849_MONOMER or MetaCyc_GI5X_581_MONOMER

392. MNXR26379_i, EC 1.17.1.4
   2 H(+) + NADH(2-) + urate <-> 9H-xanthine + H2O + NAD(+)  (intracellular)

393. L-Histidinol:NAD+ oxidoreductase (MNXR2968_i), EC 1.1.1.23
   3 H(+) + 2 NADH(2-) + L-histidine zwitterion <-> L-histidinol(1+) + H2O + 2 NAD(+)  (intracellular)
   Genes: MetaCyc_GI5X_549_MONOMER

394. MNXR6776_i, EC 4.1.1.31
   oxaloacetate + phosphate <-> bicarbonate + phosphoenolpyruvate  (intracellular)

395. Phosphoenolpyruvate:glycerone phosphotransferase (MNXR1539_i), EC 2.7.1.121
   pyruvate + glycerone phosphate <-> glycerone + phosphoenolpyruvate  (intracellular)
   Genes: MetaCyc_GI5X_319_MONOMER or MetaCyc_GI5X_819_MONOMER or MetaCyc_GI5X_821_MONOMER

396. MNXR61613_i, EC 2.7.3.9
   pyruvate + 3'-phospho-L-histidine <-> a [protein]-L-histidine + phosphoenolpyruvate  (intracellular)
   Genes: MetaCyc_GI5X_1008_MONOMER

397. MNXR19579_i, EC 2.7.13.3
   H(+) + a protein N-phospho-L-histidine + ADP <-> ATP + a [protein]-L-histidine  (intracellular)
   Genes: MetaCyc_GI5X_2524_MONOMER

398. MNXR62005_i, EC 2.7.1.69
   3'-phospho-L-histidine + alpha-lactose <-> lactose 6-phosphate + a [protein]-L-histidine  (intracellular)
   Genes: MetaCyc_GI5X_24_MONOMER or MetaCyc_GI5X_25_MONOMER or MetaCyc_GI5X_30_MONOMER or MetaCyc_GI5X_83_MONOMER or MetaCyc_GI5X_84_MONOMER or MetaCyc_GI5X_85_MONOMER or MetaCyc_GI5X_285_MONOMER or MetaCyc_GI5X_290_MONOMER or MetaCyc_GI5X_292_MONOMER or MetaCyc_GI5X_294_MONOMER or MetaCyc_GI5X_295_MONOMER or MetaCyc_GI5X_330_MONOMER or MetaCyc_GI5X_331_MONOMER or MetaCyc_GI5X_346_MONOMER or MetaCyc_GI5X_378_MONOMER or MetaCyc_GI5X_379_MONOMER or MetaCyc_GI5X_380_MONOMER or MetaCyc_GI5X_402_MONOMER or MetaCyc_GI5X_403_MONOMER or MetaCyc_GI5X_404_MONOMER or MetaCyc_GI5X_528_MONOMER or MetaCyc_GI5X_529_MONOMER or MetaCyc_GI5X_614_MONOMER or MetaCyc_GI5X_615_MONOMER or MetaCyc_GI5X_616_MONOMER or MetaCyc_GI5X_759_MONOMER or MetaCyc_GI5X_1022_MONOMER or MetaCyc_GI5X_1091_MONOMER or MetaCyc_GI5X_1296_MONOMER or MetaCyc_GI5X_2067_MONOMER or MetaCyc_GI5X_2072_MONOMER or MetaCyc_GI5X_2168_MONOMER or MetaCyc_GI5X_2169_MONOMER or MetaCyc_GI5X_2170_MONOMER or MetaCyc_GI5X_2210_MONOMER or MetaCyc_GI5X_2211_MONOMER or MetaCyc_GI5X_2212_MONOMER or MetaCyc_GI5X_2343_MONOMER or MetaCyc_GI5X_2682_MONOMER or MetaCyc_GI5X_2697_MONOMER or MetaCyc_GI5X_2698_MONOMER or MetaCyc_GI5X_2699_MONOMER or MetaCyc_GI5X_2715_MONOMER or MetaCyc_GI5X_2716_MONOMER or MetaCyc_GI5X_2717_MONOMER or MetaCyc_GI5X_2742_MONOMER or MetaCyc_GI5X_2792_MONOMER or MetaCyc_GI5X_2795_MONOMER or MetaCyc_GI5X_2802_MONOMER or MetaCyc_GI5X_2809_MONOMER or MetaCyc_GI5X_2811_MONOMER

399. MNXR61950_i, EC 2.7.1.69
   H2O + a [protein]-L-histidine + D-fructofuranose 1-phosphate(2-) <-> keto-D-fructose + 3'-phospho-L-histidine  (intracellular)
   Genes: MetaCyc_GI5X_24_MONOMER or MetaCyc_GI5X_25_MONOMER or MetaCyc_GI5X_30_MONOMER or MetaCyc_GI5X_83_MONOMER or MetaCyc_GI5X_84_MONOMER or MetaCyc_GI5X_85_MONOMER or MetaCyc_GI5X_285_MONOMER or MetaCyc_GI5X_290_MONOMER or MetaCyc_GI5X_292_MONOMER or MetaCyc_GI5X_294_MONOMER or MetaCyc_GI5X_295_MONOMER or MetaCyc_GI5X_330_MONOMER or MetaCyc_GI5X_331_MONOMER or MetaCyc_GI5X_346_MONOMER or MetaCyc_GI5X_378_MONOMER or MetaCyc_GI5X_379_MONOMER or MetaCyc_GI5X_380_MONOMER or MetaCyc_GI5X_402_MONOMER or MetaCyc_GI5X_403_MONOMER or MetaCyc_GI5X_404_MONOMER or MetaCyc_GI5X_528_MONOMER or MetaCyc_GI5X_529_MONOMER or MetaCyc_GI5X_614_MONOMER or MetaCyc_GI5X_615_MONOMER or MetaCyc_GI5X_616_MONOMER or MetaCyc_GI5X_759_MONOMER or MetaCyc_GI5X_1022_MONOMER or MetaCyc_GI5X_1091_MONOMER or MetaCyc_GI5X_1296_MONOMER or MetaCyc_GI5X_2067_MONOMER or MetaCyc_GI5X_2072_MONOMER or MetaCyc_GI5X_2168_MONOMER or MetaCyc_GI5X_2169_MONOMER or MetaCyc_GI5X_2170_MONOMER or MetaCyc_GI5X_2210_MONOMER or MetaCyc_GI5X_2211_MONOMER or MetaCyc_GI5X_2212_MONOMER or MetaCyc_GI5X_2343_MONOMER or MetaCyc_GI5X_2682_MONOMER or MetaCyc_GI5X_2697_MONOMER or MetaCyc_GI5X_2698_MONOMER or MetaCyc_GI5X_2699_MONOMER or MetaCyc_GI5X_2715_MONOMER or MetaCyc_GI5X_2716_MONOMER or MetaCyc_GI5X_2717_MONOMER or MetaCyc_GI5X_2742_MONOMER or MetaCyc_GI5X_2792_MONOMER or MetaCyc_GI5X_2795_MONOMER or MetaCyc_GI5X_2802_MONOMER or MetaCyc_GI5X_2809_MONOMER or MetaCyc_GI5X_2811_MONOMER